Pathway: Lysine degradation - Kosakonia sp. MUSA4
KEGG pathway kou00310
Organism: Kosakonia sp. MUSA4 (Prokaryotes > Bacteria > Enterobacteria > Kosakonia)
Genes are placed on KEGG's reference pathway by orthology. The organism may not use every step.
Class: Metabolism > Amino acid metabolism

## Reactions
5-Oxopentanoate <=> Glutarate. 5-Oxopentanoate + NAD+ + H2O <=> Glutarate + NADH + H+ (R02401, EC 1.2.1.20). Catalysed by succinate-semialdehyde dehydrogenase / glutarate-semialdehyde dehydrogenase: C0557_02425, C0557_09435, gabD (C0557_23695).
Crotonoyl-CoA => (S)-3-Hydroxybutanoyl-CoA. (S)-3-Hydroxybutanoyl-CoA <=> Crotonoyl-CoA + H2O (R03026, EC 4.2.1.17). Catalysed by 3-hydroxyacyl-CoA dehydrogenase / enoyl-CoA hydratase / 3-hydroxybutyryl-CoA epimerase: fadJ (C0557_17620); 3-hydroxyacyl-CoA dehydrogenase / enoyl-CoA hydratase / 3-hydroxybutyryl-CoA epimerase / enoyl-CoA isomerase: fadB (C0557_27500).
(S)-3-Hydroxybutanoyl-CoA <=> Acetoacetyl-CoA. (S)-3-Hydroxybutanoyl-CoA + NAD+ <=> Acetoacetyl-CoA + NADH + H+ (R01975, EC 1.1.1.35). Catalysed by 3-hydroxyacyl-CoA dehydrogenase / enoyl-CoA hydratase / 3-hydroxybutyryl-CoA epimerase: fadJ; 3-hydroxyacyl-CoA dehydrogenase / enoyl-CoA hydratase / 3-hydroxybutyryl-CoA epimerase / enoyl-CoA isomerase: fadB.
Acetoacetyl-CoA => Acetyl-CoA. 2 Acetyl-CoA <=> CoA + Acetoacetyl-CoA (R00238, EC 2.3.1.9). Catalysed by acetyl-CoA C-acetyltransferase: C0557_15915, C0557_15935, C0557_21095, C0557_25965.
L-Lysine <=> D-Lysine (R00460, EC 5.1.1.10). Catalysed by amino-acid racemase: C0557_21030.
2-Oxoadipate => (R)-2-Hydroxyglutarate. 2-Oxoadipate + Oxygen <=> (R)-2-Hydroxyglutarate + CO2 (R13011, EC 1.13.11.93). Catalysed by 2-oxoadipate dioxygenase/decarboxylase: C0557_12645.
(R)-2-Hydroxyglutarate <=> 2-Oxoglutarate (R13036, EC 1.1.-.-). Catalysed by (R)-2-hydroxyglutarate dehydrogenase: C0557_10390.
[Dihydrolipoyllysine-residue succinyltransferase] S-glutaryldihydrolipoyllysine => Glutaryl-CoA. Glutaryl-CoA + Enzyme N6-(dihydrolipoyl)lysine <=> CoA + [Dihydrolipoyllysine-residue succinyltransferase] S-glutaryldihydrolipoyllysine (R02571, EC 2.3.1.61). Catalysed by 2-oxoglutarate dehydrogenase E2 component (dihydrolipoamide succinyltransferase): C0557_07125.
Enzyme N6-(dihydrolipoyl)lysine => Enzyme N6-(lipoyl)lysine. Enzyme N6-(dihydrolipoyl)lysine + NAD+ <=> Enzyme N6-(lipoyl)lysine + NADH + H+ (R07618, EC 1.8.1.4). Catalysed by dihydrolipoyl dehydrogenase: lpdA (C0557_03240).
Cadaverine => 5-Aminopentanal. Cadaverine + 2-Oxoglutarate <=> 5-Aminopentanal + L-Glutamate (R12214, EC 2.6.1.82). Catalysed by putrescine aminotransferase: C0557_04240, ygjG (C0557_23035).
5-Aminopentanal => 5-Aminopentanoate. 5-Aminopentanal + NAD+ + H2O <=> 5-Aminopentanoate + NADH + H+ (R12215, EC 1.2.1.19). Catalysed by aminobutyraldehyde dehydrogenase: patD (C0557_12365).
(S)-5-Amino-3-oxohexanoic acid => Acetoacetate + L-3-Aminobutyryl-CoA. (S)-5-Amino-3-oxohexanoic acid + Acetyl-CoA <=> L-3-Aminobutyryl-CoA + Acetoacetate (R10564, EC 2.3.1.247). Catalysed by 3-keto-5-aminohexanoate cleavage enzyme: C0557_15940.
Acetoacetate + Butanoyl-CoA => Acetoacetyl-CoA. Butanoyl-CoA + Acetoacetate <=> Butanoic acid + Acetoacetyl-CoA (R01365, EC 2.8.3.9). Catalysed by acetate CoA/acetoacetate CoA-transferase alpha subunit: C0557_15930; acetate CoA/acetoacetate CoA-transferase beta subunit: C0557_15925.
D-Lysine <=> 6-Amino-2-oxohexanoate. D-Lysine + 2-Oxo acid <=> 6-Amino-2-oxohexanoate + D-Amino acid (R02851, EC 2.6.1.21). Catalysed by D-alanine transaminase: C0557_04710.
4-Trimethylammoniobutanal => 4-Trimethylammoniobutanoate. 4-Trimethylammoniobutanal + NAD+ + H2O <=> 4-Trimethylammoniobutanoate + NADH + H+ (R03283, EC 1.2.1.3). Catalysed by aldehyde dehydrogenase (NAD+): C0557_11480.
